Pathway: D-Amino acid metabolism - Trematomus bernacchii (emerald rockcod)
KEGG pathway tben00470
Organism: Trematomus bernacchii (emerald rockcod) (Eukaryotes > Animals > Fishes > other Teleostei)
Derived from the reference map by orthology, which does not show that the pathway is active here.
Class: Metabolism > Metabolism of other amino acids

## Reactions
  cis-4-Hydroxy-D-proline => 1-Pyrroline-4-hydroxy-2-carboxylate. cis-4-Hydroxy-D-proline + Oxygen <=> 1-Pyrroline-4-hydroxy-2-carboxylate + Hydrogen peroxide (R04221, EC 1.4.3.3). Catalysed by D-amino-acid oxidase: 117496805.
  D-Ornithine => 5-Amino-2-oxopentanoic acid. D-Ornithine + H2O + Oxygen <=> 5-Amino-2-oxopentanoic acid + Ammonia + Hydrogen peroxide (R02457, EC 1.4.3.3). Catalysed by D-amino-acid oxidase: 117496805.
  D-Arginine => 5-Guanidino-2-oxopentanoate. D-Arginine + H2O + Oxygen <=> 5-Guanidino-2-oxopentanoate + Ammonia + Hydrogen peroxide (R02923, EC 1.4.3.3). Catalysed by D-amino-acid oxidase: 117496805.
  D-Aspartate => Oxaloacetate. D-Aspartate + H2O + Oxygen <=> Oxaloacetate + Ammonia + Hydrogen peroxide (R00359, EC 1.4.3.1). Catalysed by D-aspartate oxidase: ddo (117497100).
  D-Glutamine => D-Glutamate. D-Glutamine + H2O <=> D-Glutamate + Ammonia (R01579, EC 3.5.1.2). Catalysed by glutaminase: 117479535, glsb (117485959), gls2b (117489939), 117498893.
  D-Serine <=> Pyruvate. D-Serine <=> Pyruvate + Ammonia (R00221, EC 4.3.1.18). Catalysed by D-serine ammonia-lyase: zgc:162816 (117489019).
  D-Proline => 1-Pyrroline-2-carboxylate. D-Proline + Oxygen <=> 1-Pyrroline-2-carboxylate + Hydrogen peroxide (R02894, EC 1.4.3.3). Catalysed by D-amino-acid oxidase: 117496805.
